Mycolic acid biosynthesis in Motilibacter peucedani

Class: Lipid metabolism. Proteins placed by automatic annotation (unreviewed entries).

Member: enoyl-[acyl-carrier-protein] reductase (NADH) (EC 1.3.1.9). Genes: CLV35_3949 (A0A420XJZ0)
  a 2,3-saturated acyl-[ACP] + NAD(+) = a (2E)-enoyl-[ACP] + NADH + H(+) [RHEA:10240]
